Oxidative phosphorylation in Falsochrobactrum shanghaiense

Class: Energy metabolism. Proteins placed by automatic annotation (unreviewed entries).

Member: cytochrome-c oxidase (EC 7.1.1.9). Genes: ccoN (DKP76_00995, A0A316JCI8), ctaD (DKP76_00545, A0A316JEL8)
  4 Fe(II)-[cytochrome c] + O2 + 8 H(+)(in) = 4 Fe(III)-[cytochrome c] + 2 H2O + 4 H(+)(out) [RHEA:11436]
Other members. Genes: ccoP (DKP76_01010, A0A316JB06)
